Organism: Oryza sativa Japonica Group
Source: MapMan bin assignment (MapMan store resource 541)

Genes assigned to this bin (11):
LOC4348378, LOC4328384, LOC4337546, LOC4336061, LOC4325107, LOC4330671, LOC_Os08g33430, LOC4343760, LOC4347588, LOC4334883, LOC4343520

MapMan bin: Cytoskeleton organisation > microfilament network > actin polymerisation > formin actin filament elongation factor activities > group-I formin
Identifier: 20.2.2.6.1
Parent bin: Cytoskeleton organisation > microfilament network > actin polymerisation > formin actin filament elongation factor activities
